One subsystem of EMBL GEMs Bartonella australis Aust NH1, a genome-scale metabolic model of Bartonella australis Aust NH1: 10 reactions and 9 genes.
The model file names no subsystems; reactions are grouped by the subsystem or pathway that their identifiers have in BiGG, VMH, KEGG or MetaCyc, so a group may be only a fragment of its pathway.

1. Aspartate-semialdehyde dehydrogenase, EC 1.2.1.11
   L-Aspartate 4-semialdehyde + NADP+ + Phosphate <=> 4-Phospho-L-aspartate + H+ + NADPH  (cytosol)
   Genes: WP_015398387.1

2. Aspartate kinase, EC 2.7.2.4
   L-Aspartate + ATP <=> 4-Phospho-L-aspartate + ADP  (cytosol)
   Genes: WP_015397724.1

3. L-allo-threonine dehydrogenase, EC 1.1.1.381
   L-Allo-threonine + NADP+ <=> L-2-Amino-3-oxobutanoate + H+ + NADPH  (cytosol)

4. Dihydrodipicolinate synthase
   L-Aspartate 4-semialdehyde + Pyruvate => 2,3-Dihydrodipicolinate + H+ + 2 H2O  (cytosol)
   Genes: WP_015397816.1

5. Dihydrodipicolinate reductase (NADPH), EC 1.3.1.26
   2,3-Dihydrodipicolinate + H+ + NADPH => NADP+ + 2,3,4,5-Tetrahydrodipicolinate  (cytosol)
   Genes: WP_015398312.1

6. Tetrahydrodipicolinate succinylase, EC 2.3.1.117
   H2O + Succinyl-CoA + 2,3,4,5-Tetrahydrodipicolinate => CoA + N-Succinyl-2-L-amino-6-oxoheptanedioate  (cytosol)
   Genes: WP_015397478.1

7. Succinyldiaminopimelate transaminase, EC 2.6.1.17
   2-Oxoglutarate + N-Succinyl-LL-2,6-diaminoheptanedioate <=> L-Glutamate + N-Succinyl-2-L-amino-6-oxoheptanedioate  (cytosol)
   Genes: WP_015397512.1

8. Succinyl-diaminopimelate desuccinylase, EC 3.5.1.18
   H2O + N-Succinyl-LL-2,6-diaminoheptanedioate => LL-2,6-Diaminoheptanedioate + Succinate  (cytosol)
   Genes: WP_015397447.1

9. Diaminopimelate epimerase, EC 5.1.1.7
   LL-2,6-Diaminoheptanedioate <=> Meso-2,6-Diaminoheptanedioate  (cytosol)
   Genes: WP_015398651.1

10. Diaminopimelate decarboxylase, EC 4.1.1.20
   Meso-2,6-Diaminoheptanedioate + H+ => CO2 + L-Lysine  (cytosol)
   Genes: WP_015398619.1

Genes: WP_015398387.1, WP_015397724.1, WP_015398619.1, WP_015398651.1, WP_015398312.1, WP_015397816.1, WP_015397447.1, WP_015397512.1, WP_015397478.1

Subsystem: Threonine and Lysine Metabolism